Organism: Elaeis guineensis
Source: OilpalmCyc enzyme list, placed on PMN pathways by enzyme name (computationally predicted pathway/genome database)

Steps:
1. geranylgeranyl diphosphate => (-)-ent-copalyl diphosphate (EC 5.5.1.13)
   enzyme: ent-copalyl diphosphate synthase, encoded by p5.00_sc00163_p0001
2. (-)-ent-copalyl diphosphate => diphosphate + ent-kaurene (EC 4.2.3.19)
   enzyme: ent-kaurene synthase, encoded by p5.00_sc00008_p0003, p5.00_sc00010_p0155, p5.00_sc00010_p0156, p5.00_sc00010_p0157, p5.00_sc00010_p0158, p5.00_sc00010_p0159

Genes (7): p5.00_sc00163_p0001, p5.00_sc00008_p0003, p5.00_sc00010_p0155, p5.00_sc00010_p0156, p5.00_sc00010_p0157, p5.00_sc00010_p0158, p5.00_sc00010_p0159

The pathway described above is: ent-kaurene biosynthesis I

Identifier: PWY-5032
Pathway class: Gibberellin and Gibberellin Precursor Biosynthesis
Part of: superpathway of gibberellin GA12 biosynthesis
Linked pathways: ent-kaurene -> gibberellin A12 biosynthesis
Evidence in the reference record: experimental

Summary (from the reference record of this pathway):
General information: The biosynthesis of ent-kaurene represents the first committed step in the biosynthesis of gibberellins in the terpenoid biosynthesis. As diterpenoids, gibberellins are synthesized from the geranylgeranyl diphosphate (GGPP), which is also an essential precursor in the biosynthesis of several isoprenoids necessary for plant growth and development such as carotenoids, prenyl quinines, chlorophylls and formation of geranygeranylated proteins. GGPP synthase catalyzes the condensation of IPP (originating, in plants, from the plastidic methylerythritol phosphate pathway I) with an allylic prenyl diphosphate FPP to give GGPP. Cyclization of the linear GGPP to the tetracyclic ent-kaurene occurs in two steps; first GGPP is converted to the bicyclic compound ent-copalyl diphosphate by an enzyme called copalyl diphosphate synthase (CPS) which is then converted to ent-kaurene by an ent-kaurene synthase (KS). In Arabidopsis, these enzymes have been shown to be localized in plastids. In the fungi Gibberella fujikuroi and Phaeosphaeria spp. CPS and KS activities reside in the same protein, albeit in separate catalytic sites [PMID 9268298, 10644675, 10803977]. In plants, however, both activities are carried by two separate enzymes. In Arabidopsis CPS transcripts are present in much lower quantities than those of KS transcripts, indicating that CPS may act as a bottle-neck regulator functioning as a branch point in terpenoid biosynthesis, and committing to the synthesis of ent-kaurenoids and GAs.
